RNA processing > RNA modification > mRNA methylation > N6-methyladenosine methylation reading > methylation reader (ECT)
Glycine max, MapMan bin assignment (PLAZA 5.0)

Identifier: 16.5.8.2.1
Parent bin: RNA processing > RNA modification > mRNA methylation > N6-methyladenosine methylation reading

Genes assigned to this bin (15):
LOC100818027, LOC100816860, Glyma.12G167200, LOC100800887, LOC100779278, Glyma.09G031200, LOC100784464, LOC100807919, LOC100777489, LOC100819200, LOC100812429, LOC100791190, LOC100818167, LOC100803547, LOC100789473
